Cellular respiration > glycolysis > cytosolic glycolysis > glyceraldehyde 3-phosphate dehydrogenase activities
Secale cereale, MapMan bin assignment (PLAZA 5.0)

Identifier: 2.1.1.4
Parent bin: Cellular respiration > glycolysis > cytosolic glycolysis
Child terms with annotated genes: Cellular respiration > glycolysis > cytosolic glycolysis > glyceraldehyde 3-phosphate dehydrogenase activities > NAD-dependent glyceraldehyde 3-phosphate dehydrogenase (2); Cellular respiration > glycolysis > cytosolic glycolysis > glyceraldehyde 3-phosphate dehydrogenase activities > NADP-dependent glyceraldehyde 3-phosphate dehydrogenase (1)

Cellular respiration > glycolysis > cytosolic glycolysis > glyceraldehyde 3-phosphate dehydrogenase activities > NAD-dependent glyceraldehyde 3-phosphate dehydrogenase (2):
- GWHGASIY032068
- GWHGASIY039489

Cellular respiration > glycolysis > cytosolic glycolysis > glyceraldehyde 3-phosphate dehydrogenase activities > NADP-dependent glyceraldehyde 3-phosphate dehydrogenase (1):
- GWHGASIY007568
